Organism: Hydrogenothermus marinus. Proteins placed by automatic annotation (unreviewed entries).

Member: UDP-glucose 4-epimerase (EC 5.1.3.2). Genes: CLV39_1363 (A0A3M0B820)
  UDP-alpha-D-glucose = UDP-alpha-D-galactose [RHEA:22168]
Other members. Genes: CLV39_0329 (A0A3M0BMD5)

Pathway: galactose metabolism (carbohydrate metabolism) in Hydrogenothermus marinus.
